Pathway: Carotenoid biosynthesis - Flagellimonas oceani
KEGG pathway mut00906
Organism: Flagellimonas oceani (Prokaryotes > Bacteria > Bacteroidota > Flagellimonas)
Genes are placed on KEGG's reference pathway by orthology. The organism may not use every step.
Class: Metabolism > Metabolism of terpenoids and polyketides

[Lycopene biosynthesis, geranylgeranyl-PP => lycopene (module M00097, complete in this genome)]
(1) Geranylgeranyl diphosphate => Prephytoene diphosphate. 2 Geranylgeranyl diphosphate <=> Diphosphate + Prephytoene diphosphate (R02065, EC 2.5.1.32). Catalysed by 15-cis-phytoene synthase: GVT53_02025.
(2) Prephytoene diphosphate => 15-cis-Phytoene. Prephytoene diphosphate <=> Diphosphate + 15-cis-Phytoene (R04218, EC 2.5.1.32). Catalysed by 15-cis-phytoene synthase: GVT53_02025.
(3) 15-cis-Phytoene => 15,9'-dicis-Phytofluene. Reaction R09653. No gene is listed for this step.
(4) 15,9'-dicis-Phytofluene => 9,15,9'-tricis-zeta-Carotene. Reaction R09654. No gene is listed for this step.
(5) 9,15,9'-tricis-zeta-Carotene => 9,9'-dicis-zeta-Carotene. Reaction R09655. No gene is listed for this step.
(6) 9,9'-dicis-zeta-Carotene => 7,9,9'-tricis-Neurosporene. Reaction R09656. No gene is listed for this step.
(7) 7,9,9'-tricis-Neurosporene => 7,9,7',9'-tetracis-Lycopene. Reaction R09658. No gene is listed for this step.
(8) 7,9,7',9'-tetracis-Lycopene => Lycopene. Reaction R07512. No gene is listed for this step.
(9) From the product of step 2: 15-cis-Phytoene => all-trans-Phytofluene. 15-cis-Phytoene + Acceptor <=> all-trans-Phytofluene + Reduced acceptor (R09692, EC 1.3.99.28, 1.3.99.29, 1.3.99.31). Catalysed by phytoene desaturase: crtI (GVT53_02030).
(10) all-trans-Phytofluene => all-trans-zeta-Carotene. all-trans-Phytofluene + Acceptor <=> all-trans-zeta-Carotene + Reduced acceptor (R04787, EC 1.3.99.28, 1.3.99.29, 1.3.99.31). Catalysed by phytoene desaturase: crtI.
(11) all-trans-zeta-Carotene => all-trans-Neurosporene. all-trans-zeta-Carotene + Reduced acceptor + Oxygen <=> all-trans-Neurosporene + 2 H2O + Acceptor (R04798, EC 1.3.99.26, 1.3.99.28, 1.3.99.31). Catalysed by phytoene desaturase: crtI.
(12) all-trans-Neurosporene => Lycopene. all-trans-Neurosporene + Reduced acceptor + Oxygen <=> Lycopene + Acceptor + 2 H2O (R04800, EC 1.3.99.26, 1.3.99.31). Catalysed by phytoene desaturase: crtI.

[Zeaxanthin biosynthesis, lycopene => beta-carotene => zeaxanthin (module M01045, complete in this genome)]
(1) Lycopene <=> gamma-Carotene (R05341, EC 5.5.1.19). Catalysed by lycopene beta-cyclase: GVT53_18440.
(2) gamma-Carotene <=> beta-Carotene (R03824, EC 5.5.1.19). Catalysed by lycopene beta-cyclase: GVT53_18440.
(3) beta-Carotene => beta-Cryptoxanthin. beta-Carotene + 2 Reduced ferredoxin + H+ + Oxygen <=> beta-Cryptoxanthin + 2 Oxidized ferredoxin + H2O (R07558, EC 1.14.15.24). Catalysed by beta-carotene 3-hydroxylase: GVT53_02020.
(4) beta-Cryptoxanthin => Zeaxanthin. beta-Cryptoxanthin + 2 Reduced ferredoxin + H+ + Oxygen <=> Zeaxanthin + 2 Oxidized ferredoxin + H2O (R07559, EC 1.14.15.24). Catalysed by beta-carotene 3-hydroxylase: GVT53_02020.

[Lutein biosynthesis, plants, lycopene => lutein (module M01040, partly present)]
(1) Lycopene => delta-Carotene. Reaction R06963. No gene is listed for this step.
(2) delta-Carotene <=> alpha-Carotene (R06962, EC 5.5.1.19). Catalysed by lycopene beta-cyclase: GVT53_18440.
(3) alpha-Carotene => Zeinoxanthin. alpha-Carotene + 2 Reduced ferredoxin + H+ + Oxygen <=> Zeinoxanthin + 2 Oxidized ferredoxin + H2O (R07530, EC 1.14.15.24). Catalysed by beta-carotene 3-hydroxylase: GVT53_02020.
(4) Zeinoxanthin => Lutein. Reaction R07531. No gene is listed for this step.

[Further reactions]
Canthaxanthin => Phoenicoxanthin. Canthaxanthin + 2 Reduced ferredoxin + H+ + Oxygen <=> Phoenicoxanthin + 2 Oxidized ferredoxin + H2O (R07568, EC 1.14.15.24). Catalysed by beta-carotene 3-hydroxylase: GVT53_02020.
Phoenicoxanthin => Astaxanthin. Phoenicoxanthin + 2 Reduced ferredoxin + H+ + Oxygen <=> Astaxanthin + 2 Oxidized ferredoxin + H2O (R07572, EC 1.14.15.24). Catalysed by beta-carotene 3-hydroxylase: GVT53_02020.
Prephytoene diphosphate => 15-cis-Phytoene. Prephytoene diphosphate <=> all-trans-Phytoene + Diphosphate (R07270, EC 2.5.1.32). Catalysed by 15-cis-phytoene synthase: GVT53_02025.
all-trans-Neurosporene <=> beta-Zeacarotene (R04801, EC 5.5.1.19). Catalysed by lycopene beta-cyclase: GVT53_18440.
beta-Zeacarotene <=> 7,8-Dihydro-beta-carotene (R07856, EC 5.5.1.19). Catalysed by lycopene beta-cyclase: GVT53_18440.
alpha-Cryptoxanthin => Lutein. alpha-Cryptoxanthin + 2 Reduced ferredoxin + H+ + Oxygen <=> Lutein + 2 Oxidized ferredoxin + H2O (R07851, EC 1.14.15.24). Catalysed by beta-carotene 3-hydroxylase: GVT53_02020.
Echinenone => 3'-Hydroxyechinenone. Echinenone + 2 Reduced ferredoxin + H+ + Oxygen <=> 3'-Hydroxyechinenone + 2 Oxidized ferredoxin + H2O (R07561, EC 1.14.15.24). Catalysed by beta-carotene 3-hydroxylase: GVT53_02020.
3'-Hydroxyechinenone => Adonixanthin. 3'-Hydroxyechinenone + 2 Reduced ferredoxin + H+ + Oxygen <=> Adonixanthin + 2 Oxidized ferredoxin + H2O (R07569, EC 1.14.15.24). Catalysed by beta-carotene 3-hydroxylase: GVT53_02020.
Echinenone => 3-Hydroxyechinenone. Echinenone + 2 Reduced ferredoxin + H+ + Oxygen <=> 3-Hydroxyechinenone + 2 Oxidized ferredoxin + H2O (R07562, EC 1.14.15.24). Catalysed by beta-carotene 3-hydroxylase: GVT53_02020.
3-Hydroxyechinenone => Adonixanthin. 3-Hydroxyechinenone + 2 Reduced ferredoxin + H+ + Oxygen <=> Adonixanthin + 2 Oxidized ferredoxin + H2O (R07570, EC 1.14.15.24). Catalysed by beta-carotene 3-hydroxylase: GVT53_02020.

[Modules complete in this genome]
Lycopene biosynthesis, geranylgeranyl-PP => lycopene (M00097)
Zeaxanthin biosynthesis, lycopene => beta-carotene => zeaxanthin (M01045)
